# Protein biosynthesis > organelle machinery > mitochondrial ribosome biogenesis > large ribosomal subunit proteome > component bL22m

Organism: Manihot esculenta
Source: MapMan bin assignment (MapMan store resource 540)

Genes assigned to this bin (1):
- LOC110620034 (50S ribosomal protein L22, chloroplastic)

Identifier: 17.6.1.2.20
Parent bin: Protein biosynthesis > organelle machinery > mitochondrial ribosome biogenesis > large ribosomal subunit proteome
